Organism: Kalanchoe laxiflora
Source: KlaxifloraCyc enzyme list, placed on PMN pathways by enzyme name (computationally predicted pathway/genome database)

Steps:
1. D-glucopyranose 6-phosphate + NADP+ => 6-phospho D-glucono-1,5-lactone + NADPH + H+ (EC 1.1.1.49)
   enzyme: NADP+-dependent glucose-6-phosphate dehydrogenase, encoded by Kalax.0049s0065, Kalax.0026s0025, Kalax.0001s0265, Kalax.0968s0004, Kalax.0686s0011, Kalax.0007s0144, Kalax.0263s0011, Kalax.0401s0013, Kalax.0166s0008
2. 6-phospho D-glucono-1,5-lactone + H2O => H+ + D-gluconate 6-phosphate (EC 3.1.1.31)
   enzyme: 6-phosphogluconolactonase, encoded by Kalax.0536s0023, Kalax.0622s0016, Kalax.0135s0011, Kalax.1193s0002, Kalax.0544s0036, Kalax.1301s0004, Kalax.0905s0011, Kalax.0369s0011, Kalax.1092s0015
3. D-gluconate 6-phosphate + NADP+ => D-ribulose 5-phosphate + CO2 + NADPH (EC 1.1.1.44)
   enzyme: 6-phosphogluconate dehydrogenase, decarboxylating, encoded by Kalax.0065s0109, Kalax.0217s0023, Kalax.0039s0166, Kalax.0009s0152, Kalax.0092s0094, Kalax.0442s0010

Genes (24): Kalax.0049s0065, Kalax.0026s0025, Kalax.0001s0265, Kalax.0968s0004, Kalax.0686s0011, Kalax.0007s0144, Kalax.0263s0011, Kalax.0401s0013, Kalax.0166s0008, Kalax.0536s0023, Kalax.0622s0016, Kalax.0135s0011, Kalax.1193s0002, Kalax.0544s0036, Kalax.1301s0004, Kalax.0905s0011, Kalax.0369s0011, Kalax.1092s0015, Kalax.0065s0109, Kalax.0217s0023, Kalax.0039s0166, Kalax.0009s0152, Kalax.0092s0094, Kalax.0442s0010

The pathway described above is: pentose phosphate pathway (oxidative branch) I

Identifier: OXIDATIVEPENT-PWY
Pathway class: Pentose Phosphate Pathways
Part of: pentose phosphate pathway
Linked pathways: D-ribulose 5-phosphate -> pentose phosphate pathway (non-oxidative branch); D-gluconate 6-phosphate -> Entner-Doudoroff shunt
Evidence in the reference record: experimental

Summary (from the reference record of this pathway):
General Information: The pentose phosphate pathway is an alternative way of oxidizing glucose. This oxidation is coupled with NADPH synthesis. The pathway has two primary reaction sequences: the pentose phosphate pathway (oxidative branch) I and the pentose phosphate pathway (non-oxidative branch). In the former (the branch represented here), β-D-glucose 6-phosphate is oxidized to D-ribulose 5-phosphate; this step is the source of reducing equivalents for biosynthesis reactions in the shape of NADPH. The subsequent non-oxidative portion represents a series of transaldolase and transketolase reactions, in which D-ribulose 5-phosphate is converted into β-D-fructofuranose 6-phosphate and D-glyceraldehyde 3-phosphate. As a result this pathway is a source of reducing power and is also important for the conversion of hexoses to pentoses. This pathway is usually understood to be cytosolic. However, it was shown in spinach that the complete set of pentose phosphate pathway enzymes could be found in the chloroplasts of leaf cells, whereas only enzymes covering the first two steps of the pathway could be found in the cytosol [PMID 12228497].
